Photosynthesis > photophosphorylation > cytochrome b6/f complex > assembly > CCS cytochrome f/c6 maturation system (system II)
Quercus lobata, MapMan bin assignment (PLAZA 5.0)

Identifier: 1.1.2.9.2
Parent bin: Photosynthesis > photophosphorylation > cytochrome b6/f complex > assembly
Child terms with annotated genes: Photosynthesis > photophosphorylation > cytochrome b6/f complex > assembly > CCS cytochrome f/c6 maturation system (system II) > assembly factor (Ccs1/CcsB) (4); Photosynthesis > photophosphorylation > cytochrome b6/f complex > assembly > CCS cytochrome f/c6 maturation system (system II) > assembly factor (Ccs5/CcdA) (2)

Photosynthesis > photophosphorylation > cytochrome b6/f complex > assembly > CCS cytochrome f/c6 maturation system (system II) > assembly factor (Ccs1/CcsB) (4):
- QL07p047674
- QL07p047677
- LOC115968535 (cytochrome c biogenesis protein CCS1, chloroplastic-like)
- QL11p041571

Photosynthesis > photophosphorylation > cytochrome b6/f complex > assembly > CCS cytochrome f/c6 maturation system (system II) > assembly factor (Ccs5/CcdA) (2):
- QL08p017936
- LOC115957291 (cytochrome c-type biogenesis ccda-like chloroplastic protein)
